Trehalose biosynthesis in Halogeometricum limi

Class: Glycan biosynthesis. Proteins placed by automatic annotation (unreviewed entries).

Member: trehalose-phosphatase (EC 3.1.3.12). Genes: SAMN04488124_0022 (A0A1I6FPN6)
  alpha,alpha-trehalose 6-phosphate + H2O = alpha,alpha-trehalose + phosphate [RHEA:23420]
